L-valine biosynthesis in Streptomyces lavendulae subsp. lavendulae

Class: Amino-acid biosynthesis. Proteins placed by automatic annotation (unreviewed entries).

Sub-pathway: L-valine from pyruvate
Step 1 of 4: acetolactate synthase (EC 2.2.1.6). Genes: ilvH (SLAV_12190, A0A2K8PC23), ilvB1 (SLAV_12195, A0A2K8PCV4)
  2 pyruvate + H(+) = (2S)-2-acetolactate + CO2 [RHEA:25249]
Step 2 of 4: ketol-acid reductoisomerase (NADP(+)) (EC 1.1.1.86); ketol-acid reductoisomerase [NAD(P)(+)] (EC 1.1.1.383). Genes: ilvC (SLAV_12185, A0A2K8PC36)
  (2R)-2,3-dihydroxy-3-methylbutanoate + NADP(+) = (2S)-2-acetolactate + NADPH + H(+) [RHEA:22068]
  (2R,3R)-2,3-dihydroxy-3-methylpentanoate + NADP(+) = (S)-2-ethyl-2-hydroxy-3-oxobutanoate + NADPH + H(+) [RHEA:13493]
Step 3 of 4: dihydroxy-acid dehydratase (EC 4.2.1.9). Genes: ilvD (SLAV_21380, A0A2K8PH72)
  (2R)-2,3-dihydroxy-3-methylbutanoate = 3-methyl-2-oxobutanoate + H2O [RHEA:24809]
  (2R,3R)-2,3-dihydroxy-3-methylpentanoate = (S)-3-methyl-2-oxopentanoate + H2O [RHEA:27694]
Step 4 of 4: branched-chain-amino-acid transaminase (EC 2.6.1.42). Genes: ilvE1 (SLAV_12095, A0A2K8PCT4)
  L-leucine + 2-oxoglutarate = 4-methyl-2-oxopentanoate + L-glutamate [RHEA:18321]
  L-valine + 2-oxoglutarate = 3-methyl-2-oxobutanoate + L-glutamate [RHEA:24813]
  L-isoleucine + 2-oxoglutarate = (S)-3-methyl-2-oxopentanoate + L-glutamate [RHEA:24801]
